A KEGG organism pathway
Organism: Sus scrofa (pig) (Eukaryotes > Animals > Mammals > Artiodactyla)
Projected from a reference pathway through KEGG orthologs, so not all of it need apply to this organism.

Reactions:
D-Ornithine => 5-Amino-2-oxopentanoic acid. D-Ornithine + H2O + Oxygen <=> 5-Amino-2-oxopentanoic acid + Ammonia + Hydrogen peroxide (R02457, EC 1.4.3.3). Catalysed by D-amino-acid oxidase: DAO (397134).
D-Arginine => 5-Guanidino-2-oxopentanoate. D-Arginine + H2O + Oxygen <=> 5-Guanidino-2-oxopentanoate + Ammonia + Hydrogen peroxide (R02923, EC 1.4.3.3). Catalysed by D-amino-acid oxidase: DAO.

Compounds on the reference map, across all species:
L-Arginine; L-Ornithine; D-Ornithine; D-Arginine; 5-Amino-2-oxopentanoic acid; Bacitracin; 2-Amino-4-oxopentanoic acid; 1-Pyrroline-2-carboxylate; 5-Guanidino-2-oxopentanoate; (2R,4S)-2,4-Diaminopentanoate

Name of this pathway: D-Arginine and D-ornithine metabolism - Sus scrofa (pig)
KEGG pathway ssc00472
Class: Metabolism > Metabolism of other amino acids
